One subsystem of Path2Models BMID000000141917, a genome-scale metabolic model of Thermoanaerobacter sp. (strain X514): 2 reactions and 5 genes.
The model assigns no subsystems; reactions are grouped by the KEGG pathway of their KEGG reaction, so a group may be only a fragment of its pathway. Arrows are two-way because the pipeline did not curate directions.

reaction | equation | compartment | EC | gene rule | PMID
ATP:D-glucose 6-phosphotransferase | H(+) + beta-D-glucose 6-phosphate(2-) + ADP <-> ATP + D-glucopyranose | intracellular | 2.7.1.1, 2.7.1.2 | Teth514_0049 or Teth514_0992 or Teth514_1061 or Teth514_1432 | -
alpha-D-Glucose 1-phosphate 1,6-phosphomutase | beta-D-glucose 6-phosphate(2-) <-> alpha-D-glucose 1-phosphate(2-) | intracellular | 5.4.2.2, 5.4.2.5 | Teth514_2238 | -

Subsystem: Streptomycin biosynthesis